A KEGG organism pathway
Organism: Oryx dammah (scimitar-horned oryx) (Eukaryotes > Animals > Mammals > Artiodactyla)
Genes are placed on KEGG's reference pathway by orthology. The organism may not use every step.

[Reaction sequence 1]
(1) Palmitoyl-CoA => trans-Hexadec-2-enoyl-CoA. Palmitoyl-CoA + FAD <=> trans-Hexadec-2-enoyl-CoA + FADH2 (R01279, EC 1.3.3.6, 1.3.8.7, 1.3.8.8, 1.3.8.9). Catalysed by acyl-CoA oxidase: ACOX3 (120861803), ACOX1 (120866737); acyl-CoA dehydrogenase: 120856983, 120861090; long-chain-acyl-CoA dehydrogenase: ACADL (120854538); very long chain acyl-CoA dehydrogenase: ACADVL (120866080).
(2) trans-Hexadec-2-enoyl-CoA <=> (S)-3-Hydroxyhexadecanoyl-CoA. (S)-3-Hydroxyhexadecanoyl-CoA <=> trans-Hexadec-2-enoyl-CoA + H2O (R04738, EC 4.2.1.17). Catalysed by enoyl-CoA hydratase: ECHS1 (120873816); enoyl-CoA hydratase / 3-hydroxyacyl-CoA dehydrogenase / 3,2-trans-enoyl-CoA isomerase: EHHADH (120872222); enoyl-CoA hydratase / long-chain 3-hydroxyacyl-CoA dehydrogenase: HADHA (120851587).
(3) (S)-3-Hydroxyhexadecanoyl-CoA <=> 3-Oxopalmitoyl-CoA. (S)-3-Hydroxyhexadecanoyl-CoA + NAD+ <=> 3-Oxopalmitoyl-CoA + NADH + H+ (R04737, EC 1.1.1.211, 1.1.1.35). Catalysed by 3-hydroxyacyl-CoA dehydrogenase: HADH (120861742), 120862679; enoyl-CoA hydratase / 3-hydroxyacyl-CoA dehydrogenase / 3,2-trans-enoyl-CoA isomerase: EHHADH; enoyl-CoA hydratase / long-chain 3-hydroxyacyl-CoA dehydrogenase: HADHA.
(4) 3-Oxopalmitoyl-CoA <=> Tetradecanoyl-CoA + Acetyl-CoA. Tetradecanoyl-CoA + Acetyl-CoA <=> CoA + 3-Oxopalmitoyl-CoA (R03991, EC 2.3.1.16). Catalysed by acetyl-CoA acyltransferase 2: ACAA2 (120880995); acetyl-CoA acyltransferase: HADHB (120851588); acetyl-CoA acyltransferase 1: ACAA1 (120867826).
(5) Tetradecanoyl-CoA => trans-Tetradec-2-enoyl-CoA. Tetradecanoyl-CoA + FAD <=> trans-Tetradec-2-enoyl-CoA + FADH2 (R03990, EC 1.3.3.6, 1.3.8.7, 1.3.8.8, 1.3.8.9). Catalysed by acyl-CoA oxidase: ACOX3, ACOX1; acyl-CoA dehydrogenase: 120856983, 120861090; long-chain-acyl-CoA dehydrogenase: ACADL; very long chain acyl-CoA dehydrogenase: ACADVL.
(6) trans-Tetradec-2-enoyl-CoA <=> (S)-3-Hydroxytetradecanoyl-CoA. (S)-3-Hydroxytetradecanoyl-CoA <=> trans-Tetradec-2-enoyl-CoA + H2O (R04740, EC 4.2.1.17). Catalysed by enoyl-CoA hydratase: ECHS1; enoyl-CoA hydratase / 3-hydroxyacyl-CoA dehydrogenase / 3,2-trans-enoyl-CoA isomerase: EHHADH; enoyl-CoA hydratase / long-chain 3-hydroxyacyl-CoA dehydrogenase: HADHA.
(7) (S)-3-Hydroxytetradecanoyl-CoA <=> 3-Oxotetradecanoyl-CoA. (S)-3-Hydroxytetradecanoyl-CoA + NAD+ <=> 3-Oxotetradecanoyl-CoA + NADH (R04739, EC 1.1.1.211, 1.1.1.35). Catalysed by 3-hydroxyacyl-CoA dehydrogenase: HADH, 120862679; enoyl-CoA hydratase / 3-hydroxyacyl-CoA dehydrogenase / 3,2-trans-enoyl-CoA isomerase: EHHADH; enoyl-CoA hydratase / long-chain 3-hydroxyacyl-CoA dehydrogenase: HADHA.
(8) 3-Oxotetradecanoyl-CoA <=> Lauroyl-CoA + Acetyl-CoA. Lauroyl-CoA + Acetyl-CoA <=> CoA + 3-Oxotetradecanoyl-CoA (R03858, EC 2.3.1.16). Catalysed by acetyl-CoA acyltransferase 2: ACAA2; acetyl-CoA acyltransferase: HADHB; acetyl-CoA acyltransferase 1: ACAA1.
(9) Lauroyl-CoA => 2-trans-Dodecenoyl-CoA. Lauroyl-CoA + FAD <=> 2-trans-Dodecenoyl-CoA + FADH2 (R03857, EC 1.3.3.6, 1.3.8.7, 1.3.8.8). Catalysed by acyl-CoA oxidase: ACOX3, ACOX1; acyl-CoA dehydrogenase: 120856983, 120861090; long-chain-acyl-CoA dehydrogenase: ACADL.
(10) 2-trans-Dodecenoyl-CoA <=> (S)-3-Hydroxydodecanoyl-CoA. (S)-3-Hydroxydodecanoyl-CoA <=> 2-trans-Dodecenoyl-CoA + H2O (R04170, EC 4.2.1.17). Catalysed by enoyl-CoA hydratase: ECHS1; enoyl-CoA hydratase / 3-hydroxyacyl-CoA dehydrogenase / 3,2-trans-enoyl-CoA isomerase: EHHADH; enoyl-CoA hydratase / long-chain 3-hydroxyacyl-CoA dehydrogenase: HADHA.
(11) (S)-3-Hydroxydodecanoyl-CoA <=> 3-Oxododecanoyl-CoA. (S)-3-Hydroxydodecanoyl-CoA + NAD+ <=> 3-Oxododecanoyl-CoA + NADH + H+ (R04741, EC 1.1.1.211, 1.1.1.35). Catalysed by 3-hydroxyacyl-CoA dehydrogenase: HADH, 120862679; enoyl-CoA hydratase / 3-hydroxyacyl-CoA dehydrogenase / 3,2-trans-enoyl-CoA isomerase: EHHADH; enoyl-CoA hydratase / long-chain 3-hydroxyacyl-CoA dehydrogenase: HADHA.
(12) 3-Oxododecanoyl-CoA <=> Decanoyl-CoA + Acetyl-CoA. Decanoyl-CoA + Acetyl-CoA <=> CoA + 3-Oxododecanoyl-CoA (R04742, EC 2.3.1.16). Catalysed by acetyl-CoA acyltransferase 2: ACAA2; acetyl-CoA acyltransferase: HADHB; acetyl-CoA acyltransferase 1: ACAA1.
(13) Decanoyl-CoA => trans-Dec-2-enoyl-CoA. Decanoyl-CoA + FAD <=> trans-Dec-2-enoyl-CoA + FADH2 (R04754, EC 1.3.3.6, 1.3.8.7, 1.3.8.8). Catalysed by acyl-CoA oxidase: ACOX3, ACOX1; acyl-CoA dehydrogenase: 120856983, 120861090; long-chain-acyl-CoA dehydrogenase: ACADL.
(14) trans-Dec-2-enoyl-CoA <=> (S)-Hydroxydecanoyl-CoA. (S)-Hydroxydecanoyl-CoA <=> trans-Dec-2-enoyl-CoA + H2O (R04744, EC 4.2.1.17). Catalysed by enoyl-CoA hydratase: ECHS1; enoyl-CoA hydratase / 3-hydroxyacyl-CoA dehydrogenase / 3,2-trans-enoyl-CoA isomerase: EHHADH; enoyl-CoA hydratase / long-chain 3-hydroxyacyl-CoA dehydrogenase: HADHA.
(15) (S)-Hydroxydecanoyl-CoA <=> 3-Oxodecanoyl-CoA. (S)-Hydroxydecanoyl-CoA + NAD+ <=> 3-Oxodecanoyl-CoA + NADH + H+ (R04743, EC 1.1.1.211, 1.1.1.35). Catalysed by 3-hydroxyacyl-CoA dehydrogenase: HADH, 120862679; enoyl-CoA hydratase / 3-hydroxyacyl-CoA dehydrogenase / 3,2-trans-enoyl-CoA isomerase: EHHADH; enoyl-CoA hydratase / long-chain 3-hydroxyacyl-CoA dehydrogenase: HADHA.
(16) 3-Oxodecanoyl-CoA <=> Octanoyl-CoA + Acetyl-CoA. Octanoyl-CoA + Acetyl-CoA <=> CoA + 3-Oxodecanoyl-CoA (R03778, EC 2.3.1.16). Catalysed by acetyl-CoA acyltransferase 2: ACAA2; acetyl-CoA acyltransferase: HADHB; acetyl-CoA acyltransferase 1: ACAA1.
(17) Octanoyl-CoA => trans-Oct-2-enoyl-CoA. Octanoyl-CoA + FAD <=> trans-Oct-2-enoyl-CoA + FADH2 (R03777, EC 1.3.3.6, 1.3.8.7, 1.3.8.8). Catalysed by acyl-CoA oxidase: ACOX3, ACOX1; acyl-CoA dehydrogenase: 120856983, 120861090; long-chain-acyl-CoA dehydrogenase: ACADL.
(18) trans-Oct-2-enoyl-CoA <=> (S)-3-Hydroxyoctanoyl-CoA. (S)-3-Hydroxyoctanoyl-CoA <=> trans-Oct-2-enoyl-CoA + H2O (R04746, EC 4.2.1.17). Catalysed by enoyl-CoA hydratase: ECHS1; enoyl-CoA hydratase / 3-hydroxyacyl-CoA dehydrogenase / 3,2-trans-enoyl-CoA isomerase: EHHADH; enoyl-CoA hydratase / long-chain 3-hydroxyacyl-CoA dehydrogenase: HADHA.
(19) (S)-3-Hydroxyoctanoyl-CoA <=> 3-Oxooctanoyl-CoA. (S)-3-Hydroxyoctanoyl-CoA + NAD+ <=> 3-Oxooctanoyl-CoA + NADH + H+ (R04745, EC 1.1.1.211, 1.1.1.35). Catalysed by 3-hydroxyacyl-CoA dehydrogenase: HADH, 120862679; enoyl-CoA hydratase / 3-hydroxyacyl-CoA dehydrogenase / 3,2-trans-enoyl-CoA isomerase: EHHADH; enoyl-CoA hydratase / long-chain 3-hydroxyacyl-CoA dehydrogenase: HADHA.
(20) 3-Oxooctanoyl-CoA <=> Hexanoyl-CoA + Acetyl-CoA. Hexanoyl-CoA + Acetyl-CoA <=> CoA + 3-Oxooctanoyl-CoA (R04747, EC 2.3.1.16). Catalysed by acetyl-CoA acyltransferase 2: ACAA2; acetyl-CoA acyltransferase: HADHB; acetyl-CoA acyltransferase 1: ACAA1.
(21) Hexanoyl-CoA => trans-Hex-2-enoyl-CoA. Hexanoyl-CoA + FAD <=> trans-Hex-2-enoyl-CoA + FADH2 (R04751, EC 1.3.3.6, 1.3.8.1, 1.3.8.5, 1.3.8.7, 1.3.8.8). Catalysed by acyl-CoA oxidase: ACOX3, ACOX1; butyryl-CoA dehydrogenase: ACADS (120871162); acyl-CoA dehydrogenase: 120856983, 120861090; long-chain-acyl-CoA dehydrogenase: ACADL; short-chain 2-methylacyl-CoA dehydrogenase: ACADSB (120873887).
(22) trans-Hex-2-enoyl-CoA <=> (S)-Hydroxyhexanoyl-CoA. (S)-Hydroxyhexanoyl-CoA <=> trans-Hex-2-enoyl-CoA + H2O (R04749, EC 4.2.1.17). Catalysed by enoyl-CoA hydratase: ECHS1; enoyl-CoA hydratase / 3-hydroxyacyl-CoA dehydrogenase / 3,2-trans-enoyl-CoA isomerase: EHHADH; enoyl-CoA hydratase / long-chain 3-hydroxyacyl-CoA dehydrogenase: HADHA.
(23) (S)-Hydroxyhexanoyl-CoA <=> 3-Oxohexanoyl-CoA. (S)-Hydroxyhexanoyl-CoA + NAD+ <=> 3-Oxohexanoyl-CoA + NADH + H+ (R04748, EC 1.1.1.211, 1.1.1.35). Catalysed by 3-hydroxyacyl-CoA dehydrogenase: HADH, 120862679; enoyl-CoA hydratase / 3-hydroxyacyl-CoA dehydrogenase / 3,2-trans-enoyl-CoA isomerase: EHHADH; enoyl-CoA hydratase / long-chain 3-hydroxyacyl-CoA dehydrogenase: HADHA.
(24) 3-Oxohexanoyl-CoA <=> Butanoyl-CoA + Acetyl-CoA. Acetyl-CoA + Butanoyl-CoA <=> CoA + 3-Oxohexanoyl-CoA (R01177, EC 2.3.1.16, 2.3.1.9). Catalysed by acetyl-CoA C-acetyltransferase: ACAT2 (120862814), ACAT1 (120876215); acetyl-CoA acyltransferase 2: ACAA2; acetyl-CoA acyltransferase: HADHB; acetyl-CoA acyltransferase 1: ACAA1.
(25) Butanoyl-CoA => Crotonoyl-CoA. Butanoyl-CoA + FAD <=> FADH2 + Crotonoyl-CoA (R01175, EC 1.3.3.6, 1.3.8.1, 1.3.8.7). Catalysed by acyl-CoA oxidase: ACOX3, ACOX1; butyryl-CoA dehydrogenase: ACADS; acyl-CoA dehydrogenase: 120856983, 120861090; short-chain 2-methylacyl-CoA dehydrogenase: ACADSB.
(26) Crotonoyl-CoA <=> (S)-3-Hydroxybutanoyl-CoA. (S)-3-Hydroxybutanoyl-CoA <=> Crotonoyl-CoA + H2O (R03026, EC 4.2.1.17). Catalysed by enoyl-CoA hydratase: ECHS1; enoyl-CoA hydratase / 3-hydroxyacyl-CoA dehydrogenase / 3,2-trans-enoyl-CoA isomerase: EHHADH; enoyl-CoA hydratase / long-chain 3-hydroxyacyl-CoA dehydrogenase: HADHA.
(27) (S)-3-Hydroxybutanoyl-CoA <=> Acetoacetyl-CoA. (S)-3-Hydroxybutanoyl-CoA + NAD+ <=> Acetoacetyl-CoA + NADH + H+ (R01975, EC 1.1.1.35). Catalysed by 3-hydroxyacyl-CoA dehydrogenase: HADH, 120862679; enoyl-CoA hydratase / 3-hydroxyacyl-CoA dehydrogenase / 3,2-trans-enoyl-CoA isomerase: EHHADH.
(28) Acetoacetyl-CoA <=> Acetyl-CoA. 2 Acetyl-CoA <=> CoA + Acetoacetyl-CoA (R00238, EC 2.3.1.16, 2.3.1.9). Catalysed by acetyl-CoA C-acetyltransferase: ACAT2, ACAT1; acetyl-CoA acyltransferase 2: ACAA2; acetyl-CoA acyltransferase: HADHB; acetyl-CoA acyltransferase 1: ACAA1.

[Further reactions]
Hexadecanoic acid <=> Palmitoyl-CoA. ATP + Hexadecanoic acid + CoA <=> AMP + Palmitoyl-CoA + Diphosphate (R01280, EC 6.2.1.3). Catalysed by long-chain-fatty-acid---CoA ligase: ACSL3 (120854467), ACSL6 (120864732), ACSL1 (120865725), ACSL5 (120873899), ACSL4 (120881386); long-chain-fatty-acid---CoA ligase: ACSBG2 (120864877), ACSBG1 (120875508).
L-Palmitoylcarnitine => Palmitoyl-CoA. Palmitoyl-CoA + L-Carnitine <=> CoA + L-Palmitoylcarnitine (R01923, EC 2.3.1.21). Catalysed by carnitine O-palmitoyltransferase 1, liver isoform: CPT1A (120874135); carnitine O-palmitoyltransferase 2: CPT2 (120856131); carnitine O-palmitoyltransferase 1, muscle isoform: CPT1B (120857792); carnitine O-palmitoyltransferase 1, brain isoform: CPT1C (120872120).
Glutaryl-CoA => Crotonoyl-CoA. Glutaryl-CoA + FAD <=> FADH2 + Crotonoyl-CoA + CO2 (R02487, EC 1.3.8.6). Catalysed by glutaryl-CoA dehydrogenase: GCDH (120864040).
cis,cis-3,6-Dodecadienoyl-CoA <=> trans,cis-Lauro-2,6-dienoyl-CoA (R04756, EC 5.3.3.8). Catalysed by enoyl-CoA hydratase / 3-hydroxyacyl-CoA dehydrogenase / 3,2-trans-enoyl-CoA isomerase: EHHADH; Delta3-Delta2-enoyl-CoA isomerase: ECI1 (120873611); Delta3-Delta2-enoyl-CoA isomerase: ECI2 (120869971).
Primary alcohol <=> Aldehyde. Primary alcohol + NAD+ <=> Aldehyde + NADH + H+ (R00623, EC 1.1.1.1). Catalysed by S-(hydroxymethyl)glutathione dehydrogenase / alcohol dehydrogenase: 120861909; alcohol dehydrogenase 1/7: 120861902; alcohol dehydrogenase 6: 120861908; alcohol dehydrogenase 4: 120862284.
Aldehyde <=> Fatty acid. Aldehyde + NAD+ + H2O <=> Fatty acid + NADH + H+ (R00631, EC 1.2.1.3). Catalysed by aldehyde dehydrogenase (NAD+): ALDH1B1 (120852893), ALDH3A2 (120867411), ALDH2 (120871143), ALDH16A1 (120872136); aldehyde dehydrogenase family 9 member A1: ALDH9A1 (120855495); aldehyde dehydrogenase family 7 member A1: ALDH7A1 (120864703).
Fatty acid => omega-Hydroxy fatty acid. Fatty acid + Oxygen + [Reduced NADPH---hemoprotein reductase] <=> omega-Hydroxy fatty acid + [Oxidized NADPH---hemoprotein reductase] + H2O (R01348, EC 1.14.14.80). Catalysed by long-chain fatty acid omega-monooxygenase: 120861743.

Name of this pathway: Fatty acid degradation - Oryx dammah (scimitar-horned oryx)
KEGG pathway oda00071
Class: Metabolism > Lipid metabolism

[Modules complete in this genome]
beta-Oxidation, acyl-CoA synthesis (M00086)
beta-Oxidation (M00087)
